urate conversion to allantoin I

Organism: Solanum pennellii
Source: SpennelliiCyc enzyme list, placed on PMN pathways by enzyme name (computationally predicted pathway/genome database)

Steps:
1. urate + dioxygen + H2O => (S)-5-hydroxyisourate + hydrogen peroxide (EC 1.7.3.3; URATE-OXIDASE-RXN)
   enzyme: urate hydroxylase, encoded by Sopen11g002450
2. (S)-5-hydroxyisourate + H2O => (S)-2-oxo-4-hydroxy-4-carboxy-5-ureidoimidazoline + H+ (EC 3.5.2.17; 3.5.2.17-RXN)
   enzyme: 5-hydroxyisourate hydrolase, encoded by Sopen01g032530
3. H+ + (S)-2-oxo-4-hydroxy-4-carboxy-5-ureidoimidazoline => (S)-(+)-allantoin + CO2 (EC 4.1.1.97; RXN-6201)
   enzyme: 5-hydroxy-2-oxo-4-ureido-2,5-dihydro-1H imidazole-5-carboxylate decarboxylase, encoded by Sopen01g032530

Genes (2): Sopen11g002450, Sopen01g032530

Identifier: PWY-5691
Pathway class: Urate Degradation
Linked pathways: (S)-(+)-allantoin -> Allantoin Degradation
Evidence in the reference record: computational, experimental
References: PMID 1998721

Summary (from the reference record of this pathway):
The purine degradation pathway plays an important role in nitrogen metabolism in most organisms. The final product of de novo purine biosynthesis, IMP, is degraded through sequential enzymatic steps into urate, which contains a high level of nitrogen [PMID 11891236] (see purine nucleotides degradation I (plants)). In most organisms, including some bacteria, plants, and certain animals, urate is metabolized via a common pathway, producing the stereospecific form (S)-(+)-allantoin as the final product [PMID 16317038]. Some organisms that are not able to degrade urate include humans, apes, birds and reptiles [PMID 16462750]. It has previously been thought that allantoin is formed from urate in a single step, catalyzed by sepiapterin reductase. However, it is now established that the process involves three different enzymes [PMID 16462750]. In the first step of the pathway factor-independent urate hydroxylase catalyzes the conversion of urate to 5-hydroxyisourate. 5-hydroxyisourate is relatively unstable, and indeed decomposes in vitro to yield allantoin. However, this spontaneous reaction is unlikely to be physiologically relevant, because spontaneous decomposition yields racemic allantoin, while organisms contain mostly the (S)-(+)-allantoin enantiomer. An enzyme that catalyzes the hydrolysis of the N1-C6 bond of 5-hydroxyisourate, forming 2-oxo-4-hydroxy-4-carboxy-5-ureidoimidazoline, has been discovered and isolated from Glycine max [PMID 10567345]. An enzyme that catalyzes the decarboxylation of 2-oxo-4-hydroxy-4-carboxy-5-ureidoimidazoline to (S)-(+)-allantoin was first discovered in mouse [PMID 16462750] and later purified from Arabidopsis thaliana col[PMID 20167108, 20511299] and Bacillus subtilis [PMID 17567580]. This pathway is part of various metaboilc processes, including both degradative pathways, such as the degradation of purines to glyoxylate and urea or ammonia, and biosynthetic pathways, such as the plant biosynthesis of ureides, which is part of the mechanism used by tropical legumes to trasport the nitrogen fixed by their bacterial symbionts in the root nodules to the rest of the plant (see ureide biosynthesis).
